Sulfur relay system - Lacipirellula limnantheis
KEGG pathway llh04122
Organism: Lacipirellula limnantheis (Prokaryotes > Bacteria > Planctomycetota > Lacipirellula)
Derived from the reference map by orthology, which does not show that the pathway is active here.
Class: Genetic Information Processing > Folding, sorting and degradation

Ubiquitin and ubiquitin-like proteins (Ubls) are signalling messengers that control many cellular functions, such as cell proliferation, apoptosis, and DNA repair. It is suggested that Ub-protein modification evolved from prokaryotic sulfurtransfer systems. Molybdenum cofactor (Moco) and thiamin are sulfur-containing cofactors whose biosynthesis includes a key sulfur transfer step that uses unique sulfur carrier proteins, MoaD and ThiS. Ubiquitin, MoaD, and ThiS are all structurally related proteins whose C-termini are activated through adenylation by homologous E1-like enzymes. s2T biosynthesis may share similar chemistry with Moco and thiamin synthesis. In Saccharomyces cerevisiae, Urm1 and Uba4 function as part of a ubl protein conjugation system, though they have sequence homology to bacterial sulfur-transfer enzymes and the ability to function in sulfur transfer.

## Interactions and regulation (reference wiring, genes placed by orthology)
- Key: -> activation, -| inhibition, => induced expression, =| repressed expression, --- binding, -+- dissociation, ..> indirect effect, -/- lost interaction, ... state change.
- moaD --- thiF/moeZ_2/I41_27980 [moeB]
- moaD -> moaE1
- iscS/nifS -> thiF/moeZ_2/I41_27980 [moeB]
- I41_45150 [thiS] -> I41_09140 [thiF]

## Genes
- mnmA (I41_03550): tRNA-specific 2-thiouridylase MnmA [K00566; EC 2.8.1.13]
- I41_09140: thiamine biosynthesis protein ThiF [K03148; EC 2.7.7.73]
- I41_45150: sulfur carrier protein [K03154]
- moaE1 (I41_20630): Molybdopterin synthase catalytic subunit 1 [K03635; EC 2.8.1.12]
- moaD (I41_20620): sulfur-carrier protein [K03636]
- moaC1 (I41_12370): Cyclic pyranopterin monophosphate synthase accessory protein 1 [K03637; EC 4.6.1.17]
- moaB (I41_52850): Molybdenum cofactor biosynthesis protein B [K03638; EC 2.7.7.75]
- moaA_1 (I41_20640): Cyclic pyranopterin monophosphate synthase [K03639; EC 4.1.99.22]
- iscS (I41_22480): Cysteine desulfurase [K04487; EC 2.8.1.7]
- nifS (I41_55680): Cysteine desulfurase [K04487; EC 2.8.1.7]
- thiF (I41_16850): Sulfur carrier protein ThiS adenylyltransferase [K21029; EC 2.7.7.80]
- I41_27980: thiamine biosynthesis protein ThiF [K21029; EC 2.7.7.80]
- moeZ_2 (I41_38310): putative adenylyltransferase/sulfurtransferase MoeZ [K21147; EC 2.7.7.80, 2.7.7.-, 2.8.1.11, 2.8.1.-]
